Organism: Pseudidiomarina aquimaris. Proteins placed by automatic annotation (unreviewed entries).

Sub-pathway: AMP from IMP
Step 1 of 2: adenylosuccinate synthase (EC 6.3.4.4). Genes: purA (CWE21_03990, A0A432XNM2)
  IMP + L-aspartate + GTP = N(6)-(1,2-dicarboxyethyl)-AMP + GDP + phosphate + 2 H(+) [RHEA:15753]
Step 2 of 2: adenylosuccinate lyase (EC 4.3.2.2). Genes: CWE21_01840 (A0A432XQG5)
  N(6)-(1,2-dicarboxyethyl)-AMP = fumarate + AMP [RHEA:16853]
  (2S)-2-[5-amino-1-(5-phospho-beta-D-ribosyl)imidazole-4-carboxamido]succinate = 5-amino-1-(5-phospho-beta-D-ribosyl)imidazole-4-carboxamide + fumarate [RHEA:23920]

Pathway: AMP biosynthesis via de novo pathway (purine metabolism) in Pseudidiomarina aquimaris.
